# Cytoskeleton organisation > microfilament network > actin polymerisation > SCAR/WAVE ARP2/3-activating complex > component ABIL

Organism: Arabidopsis thaliana
Source: MapMan bin assignment (MapMan store resource 532)

Genes assigned to this bin (4):
ABIL4 ABIL3 ABIL2 ABIL1

Identifier: 20.2.2.2.5
Parent bin: Cytoskeleton organisation > microfilament network > actin polymerisation > SCAR/WAVE ARP2/3-activating complex
